L-leucine biosynthesis in Acetivibrio clariflavus DSM 19732

Class: Amino-acid biosynthesis. Proteins placed by automatic annotation (unreviewed entries).

Sub-pathway: L-leucine from 3-methyl-2-oxobutanoate
Step 1 of 4: 2-isopropylmalate synthase (EC 2.3.3.13). Genes: leuA (Clocl_4141, G8LTR2)
  3-methyl-2-oxobutanoate + acetyl-CoA + H2O = (2S)-2-isopropylmalate + CoA + H(+) [RHEA:21524]
Step 2 of 4: 3-isopropylmalate dehydratase (EC 4.2.1.33). Genes: leuC (Clocl_2902, G8LTF4)
  (2R,3S)-3-isopropylmalate = (2S)-2-isopropylmalate [RHEA:32287]
Step 3 of 4: 3-isopropylmalate dehydrogenase (EC 1.1.1.85). Genes: leuB (Clocl_4061, G8LSY4)
  (2R,3S)-3-isopropylmalate + NAD(+) = 4-methyl-2-oxopentanoate + CO2 + NADH [RHEA:32271]
Step 4 of 4: branched-chain-amino-acid transaminase (EC 2.6.1.42). Genes: Clocl_1354 (G8M0G0)
  L-leucine + 2-oxoglutarate = 4-methyl-2-oxopentanoate + L-glutamate [RHEA:18321]
  L-isoleucine + 2-oxoglutarate = (S)-3-methyl-2-oxopentanoate + L-glutamate [RHEA:24801]
  L-valine + 2-oxoglutarate = 3-methyl-2-oxobutanoate + L-glutamate [RHEA:24813]
